MyD88 dependent cascade initiated on endosome

Organism: Saccharomyces cerevisiae
Source: Reactome R-SCE-975155

Inferred computationally, by protein orthology, from the curated human pathway; names of forms and residue numbers follow that pathway's proteins.

References, PMID: 15276183, 20237413, 16497588, 18652679

Part of: Toll Like Receptor 7/8 (TLR7/8) Cascade; Toll Like Receptor 9 (TLR9) Cascade
Child pathways:
- TRAF6 mediated induction of NFkB and MAP kinases upon TLR7/8 or 9 activation

Participating genes (sub-pathways included) (17): ACA1, CST6, GCN4, HOG1, MKK1, MKK2, MSG5, PBS2, PPH21, PPH22, RTS1, SDP1, SKO1, SLT2, STE7, TPD3, YPK3